D-Amino acid metabolism - Mangrovibacillus cuniculi
KEGG pathway mcui00470
Organism: Mangrovibacillus cuniculi (Prokaryotes > Bacteria > Bacilli > Mangrovibacillus)
Projected from a reference pathway through KEGG orthologs, so not all of it need apply to this organism.
Class: Metabolism > Metabolism of other amino acids

## Reactions
  D-Ornithine <=> 5-Amino-2-oxopentanoic acid. D-Ornithine + 2-Oxo acid <=> 5-Amino-2-oxopentanoic acid + D-Amino acid (R02459, EC 2.6.1.21). Catalysed by D-alanine transaminase: dat (G8O30_09985).
  D-Arginine <=> 5-Guanidino-2-oxopentanoate. D-Arginine + 2-Oxo acid <=> 5-Guanidino-2-oxopentanoate + D-Amino acid (R02924, EC 2.6.1.21). Catalysed by D-alanine transaminase: dat.
  L-Alanine <=> D-Alanine (R00401, EC 5.1.1.1). Catalysed by alanine racemase: alr (G8O30_15230).
  D-Alanine <=> Pyruvate. D-Alanine + 2-Oxoglutarate <=> Pyruvate + D-Glutamate (R01148, EC 2.6.1.21). Catalysed by D-alanine transaminase: dat.
  D-Alanine => D-Alanyl-D-alanine. ATP + 2 D-Alanine <=> ADP + Orthophosphate + D-Alanyl-D-alanine (R01150, EC 6.3.2.4). Catalysed by D-alanine-D-alanine ligase: G8O30_15170.
  D-Alanine <=> Pyruvate. D-Amino acid + Pyruvate <=> 2-Oxo acid + D-Alanine (R01344, EC 2.6.1.21). Catalysed by D-alanine transaminase: dat.
  D-Glutamine => D-Glutamate. D-Glutamine + H2O <=> D-Glutamate + Ammonia (R01579, EC 3.5.1.2). Catalysed by glutaminase: glsA (G8O30_04180); phosphoribosylformylglycinamidine synthase subunit PurQ / glutaminase: purQ (G8O30_00095).
  D-Glutamate => UDP-N-acetylmuramoyl-L-alanyl-D-glutamate. ATP + UDP-N-acetylmuramoyl-L-alanine + D-Glutamate <=> ADP + Orthophosphate + UDP-N-acetylmuramoyl-L-alanyl-D-glutamate (R02783, EC 6.3.2.9). Catalysed by UDP-N-acetylmuramoylalanine--D-glutamate ligase: G8O30_04425.
  L-Glutamate <=> D-Glutamate (R00260, EC 5.1.1.3). Catalysed by glutamate racemase: racE (G8O30_09310).
  D-Phenylalanine <=> Phenylpyruvate. D-Phenylalanine + 2-Oxoglutarate <=> Phenylpyruvate + D-Glutamate (R01582, EC 2.6.1.21). Catalysed by D-alanine transaminase: dat.
  LL-2,6-Diaminoheptanedioate <=> meso-2,6-Diaminoheptanedioate (R02735, EC 5.1.1.7). Catalysed by diaminopimelate epimerase: G8O30_06180.
  meso-2,6-Diaminoheptanedioate => L-Lysine. meso-2,6-Diaminoheptanedioate <=> L-Lysine + CO2 (R00451, EC 4.1.1.20). Catalysed by diaminopimelate decarboxylase: G8O30_00945, lysA (G8O30_07125).
  D-Lysine => 6-Amino-2-oxohexanoate. D-Lysine + 2-Oxo acid <=> 6-Amino-2-oxohexanoate + D-Amino acid (R02851, EC 2.6.1.21). Catalysed by D-alanine transaminase: dat.
